Organism: Cenchrus purpureus
Source: MapMan bin assignment (PLAZA 5.0)

Genes assigned to this bin (5):
GWHGAORA029749, GWHGAORA058907, GWHGAORA015905, GWHGAORA056812, GWHGAORA058893

MapMan bin: Chromatin organisation > post-translational histone modification > histone deacetylation > HD1 histone deacetylase family > class-III histone deacetylase
Identifier: 12.3.2.1.3
Parent bin: Chromatin organisation > post-translational histone modification > histone deacetylation > HD1 histone deacetylase family
